Organism: Planotetraspora thailandica. Proteins placed by automatic annotation (unreviewed entries).

Sub-pathway: L-alanine and anthranilate from L-kynurenine
Step 1 of 1: kynureninase (EC 3.7.1.3). Genes: kynU_1 (Pth03_08930, A0A8J3XTT4)
  L-kynurenine + H2O = anthranilate + L-alanine + H(+) [RHEA:16813]
  3-hydroxy-L-kynurenine + H2O = 3-hydroxyanthranilate + L-alanine + H(+) [RHEA:25143]
Step 1 of 1: kynureninase (EC 3.7.1.3). Genes: kynU_2 (Pth03_28210, A0A8J3V2P7)
  3-hydroxy-L-kynurenine + H2O = 3-hydroxyanthranilate + L-alanine + H(+) [RHEA:25143]
  L-kynurenine + H2O = anthranilate + L-alanine + H(+) [RHEA:16813]

Pathway: L-kynurenine degradation (amino-acid degradation) in Planotetraspora thailandica.
